Organism: Shewanella denitrificans OS217. Proteins placed by automatic annotation (unreviewed entries).

Sub-pathway: L-glutamate from L-proline
Step 2 of 2: L-glutamate gamma-semialdehyde dehydrogenase (EC 1.2.1.88); proline dehydrogenase (EC 1.5.5.2). Genes: Sden_0689 (Q12RE7)
  L-glutamate 5-semialdehyde + NAD(+) + H2O = L-glutamate + NADH + 2 H(+) [RHEA:30235]
  L-proline + a quinone = (S)-1-pyrroline-5-carboxylate + a quinol + H(+) [RHEA:23784]

Pathway: L-proline degradation into L-glutamate (amino-acid degradation) in Shewanella denitrificans OS217.
